DTTP biosynthesis in Dicaeum eximium

Class: Pyrimidine metabolism. Proteins placed by automatic annotation (unreviewed entries).

Member: thymidylate synthase (EC 2.1.1.45). Genes: Tyms (DICEXI_R09558, A0A7K9KGP3)
  dUMP + (6R)-5,10-methylene-5,6,7,8-tetrahydrofolate = 7,8-dihydrofolate + dTMP [RHEA:12104]
